A KEGG organism pathway
Organism: Pseudomyrmex gracilis (graceful twig ant) (Eukaryotes > Animals > Insects > Hymenoptera)
Projected from a reference pathway through KEGG orthologs, so not all of it need apply to this organism.

## Reaction sequence 1
Step 1: [Protein]-L-serine => (Xyl)1 (Ser)1. UDP-D-xylose + [Protein]-L-serine <=> UDP + G00154 (R05925, EC 2.4.2.26). Catalysed by protein xylosyltransferase: oxt (109857930).
Step 2: (Xyl)1 (Ser)1 => (Gal)1 (Xyl)1 (Ser)1. UDP-D-galactose + G00154 <=> UDP + G00155 (R05926, EC 2.4.1.133). Catalysed by xylosylprotein 4-beta-galactosyltransferase: beta4GalT7 (109861759).
Step 3: (Gal)1 (Xyl)1 (Ser)1 => (Gal)2 (Xyl)1 (Ser)1. UDP-D-galactose + G00155 <=> UDP + G00156 (R05927, EC 2.4.1.134). Catalysed by galactosylxylosylprotein 3-beta-galactosyltransferase: beta3GalTII (109857902).
Step 4: (Gal)2 (Xyl)1 (Ser)1 => (Gal)2 (GlcA)1 (Xyl)1 (Ser)1. UDP-D-glucuronate + G00156 <=> UDP + G00157 (R05928, EC 2.4.1.135). Catalysed by galactosylgalactosylxylosylprotein 3-beta-glucuronosyltransferase 3: GlcAT-I (109851697).

## Reaction sequence 2
Step 1: (Gal)2 (GlcA)1 (Xyl)1 (Ser)1 => (Gal)2 (GlcA)1 (GlcNAc)1 (Xyl)1 (Ser)1. UDP-N-acetyl-D-glucosamine + G00157 <=> UDP + G00162 (R05930, EC 2.4.1.223). Catalysed by alpha-1,4-N-acetylglucosaminyltransferase EXTL3: botv (109853827).
Step 2: (Gal)2 (GlcA)1 (GlcNAc)1 (Xyl)1 (Ser)1 => (Gal)2 (GlcA)2 (GlcNAc)1 (Xyl)1 (Ser)1. UDP-D-glucuronate + G00162 <=> UDP + G00163 (R05935, EC 2.4.1.225). Catalysed by glucuronyl/N-acetylglucosaminyl transferase EXT1: ttv (109863645); glucuronyl/N-acetylglucosaminyl transferase EXT2: sotv (109854839).
Step 3: (Gal)2 (GlcA)2 (GlcNAc)1 (Xyl)1 (Ser)1 => (Gal)2 (GlcA)2 (GlcNAc)2 (Xyl)1 (Ser)1. UDP-N-acetyl-D-glucosamine + G00163 <=> UDP + G00164 (R05936, EC 2.4.1.224). Catalysed by alpha-1,4-N-acetylglucosaminyltransferase EXTL3: botv.

## Further reactions
  G00164 + UDP-D-glucuronate <=> G00165 + UDP (R10138, EC 2.4.1.225). Catalysed by glucuronyl/N-acetylglucosaminyl transferase EXT1: ttv; glucuronyl/N-acetylglucosaminyl transferase EXT2: sotv.
  G00165 + UDP-N-acetyl-D-glucosamine <=> G13062 + UDP (R10139, EC 2.4.1.224). Catalysed by glucuronyl/N-acetylglucosaminyl transferase EXT1: ttv; glucuronyl/N-acetylglucosaminyl transferase EXT2: sotv.

## Other genes on the map
  Hsepi (109856517): D-glucuronyl C5-epimerase isoform X1 [K01793; EC 5.1.3.17]
  109858706: heparan sulfate 2-O-sulfotransferase HS2ST1 [K02513; EC 2.8.2.-]
  Hs6st (109859251): heparan sulfate 6-O-sulfotransferase HS6ST1 [K02514; EC 2.8.2.-]
  sfl (109852720): bifunctional heparan sulfate N-deacetylase/N-sulfotransferase [K02577; EC 3.5.1.-, 2.8.2.8]
  Hs3st-B (109854140): heparan sulfate glucosamine 3-O-sulfotransferase 6 [K07809; EC 2.8.2.30]
  Hs3st-A (109857918): heparan sulfate glucosamine 3-O-sulfotransferase 5 [K08104; EC 2.8.2.23]

Name of this pathway: Glycosaminoglycan biosynthesis - heparan sulfate / heparin - Pseudomyrmex gracilis (graceful twig ant)
KEGG pathway pgc00534
Class: Metabolism > Glycan biosynthesis and metabolism

## Modules complete in this genome
  Glycosaminoglycan biosynthesis, linkage tetrasaccharide (M00057)
  Glycosaminoglycan biosynthesis, heparan sulfate backbone (M00059)
